Glycolysis in Lentinus tigrinus ALCF2SS1-6

Class: Carbohydrate degradation. Proteins placed by automatic annotation (unreviewed entries).

Sub-pathway: D-glyceraldehyde 3-phosphate and glycerone phosphate from D-glucose
Step 1 of 4: hexokinase (EC 2.7.1.1). Genes: L227DRAFT_575170 (A0A5C2S9Q6)
  a D-hexose + ATP = a D-hexose 6-phosphate + ADP + H(+) [RHEA:22740]
  D-fructose + ATP = D-fructose 6-phosphate + ADP + H(+) [RHEA:16125]
Step 2 of 4: glucose-6-phosphate isomerase (EC 5.3.1.9). Genes: pgi (L227DRAFT_570630, A0A5C2SPN2)
  alpha-D-glucose 6-phosphate = beta-D-fructose 6-phosphate [RHEA:11816]
Step 3 of 4: 6-phosphofructokinase (EC 2.7.1.11). Genes: L227DRAFT_575642 (A0A5C2SA21)
  beta-D-fructose 6-phosphate + ATP = beta-D-fructose 1,6-bisphosphate + ADP + H(+) [RHEA:16109]
Step 4 of 4: fructose-bisphosphate aldolase (EC 4.1.2.13). Genes: L227DRAFT_581739 (A0A5C2RNW4), L227DRAFT_532324 (A0A5C2RYT9)
  beta-D-fructose 1,6-bisphosphate = D-glyceraldehyde 3-phosphate + dihydroxyacetone phosphate [RHEA:14729]

Sub-pathway: D-glyceraldehyde 3-phosphate from glycerone phosphate
Step 1 of 1: triose-phosphate isomerase (EC 5.3.1.1). Genes: L227DRAFT_597894 (A0A5C2SNI1)
  D-glyceraldehyde 3-phosphate = dihydroxyacetone phosphate [RHEA:18585]

Sub-pathway: pyruvate from D-glyceraldehyde 3-phosphate
Step 1 of 5: glyceraldehyde-3-phosphate dehydrogenase (phosphorylating) (EC 1.2.1.12); glyceraldehyde-3-phosphate dehydrogenase (NAD(P)(+)) (phosphorylating) (EC 1.2.1.59). Genes: L227DRAFT_572458 (A0A5C2SHR3)
  D-glyceraldehyde 3-phosphate + phosphate + NAD(+) = (2R)-3-phospho-glyceroyl phosphate + NADH + H(+) [RHEA:10300]
Step 3 of 5: phosphoglycerate mutase (2,3-diphosphoglycerate-dependent) (EC 5.4.2.11); phosphoglycerate mutase (2,3-diphosphoglycerate-independent) (EC 5.4.2.12). Genes: L227DRAFT_534595 (A0A5C2RT28)
  (2R)-2-phosphoglycerate = (2R)-3-phosphoglycerate [RHEA:15901]
Step 4 of 5: phosphopyruvate hydratase (EC 4.2.1.11). Genes: L227DRAFT_571181 (A0A5C2SNN6)
  (2R)-2-phosphoglycerate = phosphoenolpyruvate + H2O [RHEA:10164]
Step 5 of 5: pyruvate kinase (EC 2.7.1.40). Genes: L227DRAFT_571437 (A0A5C2SMB7)
  pyruvate + ATP = phosphoenolpyruvate + ADP + H(+) [RHEA:18157]

Not placed at a step:
Other members. Genes: L227DRAFT_587851 (A0A5C2S086), L227DRAFT_652194 (A0A5C2SKQ5)
